5-phospho-alpha-D-ribose 1-diphosphate biosynthesis in Veillonella montpellierensis DNF00314

Class: Metabolic intermediate biosynthesis. Proteins placed by automatic annotation (unreviewed entries).

Sub-pathway: 5-phospho-alpha-D-ribose 1-diphosphate from D-ribose 5-phosphate (route I)
Step 1 of 1: ribose-phosphate diphosphokinase (EC 2.7.6.1). Genes: prs (HMPREF0872_07470, A0A096CN45)
  D-ribose 5-phosphate + ATP = 5-phospho-alpha-D-ribose 1-diphosphate + AMP + H(+) [RHEA:15609]

Not placed at a step:
Member: phosphopentomutase (EC 5.4.2.7). Genes: deoB (HMPREF0872_01315, A0A096ANC2)
  alpha-D-ribose 1-phosphate = D-ribose 5-phosphate [RHEA:18793]
  2-deoxy-alpha-D-ribose 1-phosphate = 2-deoxy-D-ribose 5-phosphate [RHEA:27658]
